Protein modification > phosphorylation > protein kinase (WEE)
Oryza sativa Japonica Group, MapMan bin assignment (MapMan store resource 541)

Identifier: 18.4.19
Parent bin: Protein modification > phosphorylation

Genes assigned to this bin (1):
- LOC4328224 (wee1-like protein kinase)
